Organism: Photobacterium andalusiense. Proteins placed by automatic annotation (unreviewed entries).

Member: enoyl-[acyl-carrier-protein] reductase (NADH) (EC 1.3.1.9); trans-2-enoyl-CoA reductase (NAD(+)) (EC 1.3.1.44). Genes: fabV (PAND9192_00406, A0A1Y6M9G7)
  a 2,3-saturated acyl-[ACP] + NAD(+) = a (2E)-enoyl-[ACP] + NADH + H(+) [RHEA:10240]
  a 2,3-saturated acyl-CoA + NAD(+) = a (2E)-enoyl-CoA + NADH + H(+) [RHEA:18177]
Member: beta-ketoacyl-[acyl-carrier-protein] synthase III (EC 2.3.1.180). Genes: fabH1 (PAND9192_02486, A0A1Y6MHQ7)
  malonyl-[ACP] + acetyl-CoA + H(+) = 3-oxobutanoyl-[ACP] + CO2 + CoA [RHEA:12080]
Member: 3-hydroxyacyl-[acyl-carrier-protein] dehydratase (EC 4.2.1.59); trans-2-decenoyl-[acyl-carrier-protein] isomerase (EC 5.3.3.14). Genes: fabA (PAND9192_00763, A0A1Y6M988)
  a (3R)-hydroxyacyl-[ACP] = a (2E)-enoyl-[ACP] + H2O [RHEA:13097]
  (3R)-hydroxydecanoyl-[ACP] = (2E)-decenoyl-[ACP] + H2O [RHEA:41860]
  (2E)-decenoyl-[ACP] = (3Z)-decenoyl-[ACP] [RHEA:23568]
Member: 3-oxoacyl-[acyl-carrier-protein] reductase (EC 1.1.1.100). Genes: fabG_5 (PAND9192_02488, A0A1Y6MJT0)
  a (3R)-hydroxyacyl-[ACP] + NADP(+) = a 3-oxoacyl-[ACP] + NADPH + H(+) [RHEA:17397]
Member: beta-ketoacyl-[acyl-carrier-protein] synthase I (EC 2.3.1.41). Genes: fabB (PAND9192_02311, A0A1Y6MHG6)
  a fatty acyl-[ACP] + malonyl-[ACP] + H(+) = a 3-oxoacyl-[ACP] + holo-[ACP] + CO2 [RHEA:22836]
  (3Z)-decenoyl-[ACP] + malonyl-[ACP] + H(+) = 3-oxo-(5Z)-dodecenoyl-[ACP] + holo-[ACP] + CO2 [RHEA:54940]
Member: beta-ketoacyl-[acyl-carrier-protein] synthase I (EC 2.3.1.41); beta-ketoacyl-[acyl-carrier-protein] synthase II (EC 2.3.1.179). Genes: fabF_4 (PAND9192_02490, A0A1Y6MLS2)
  a fatty acyl-[ACP] + malonyl-[ACP] + H(+) = a 3-oxoacyl-[ACP] + holo-[ACP] + CO2 [RHEA:22836]
  (9Z)-hexadecenoyl-[ACP] + malonyl-[ACP] + H(+) = 3-oxo-(11Z)-octadecenoyl-[ACP] + holo-[ACP] + CO2 [RHEA:55040]
Other members. Genes: acpP_1 (PAND9192_02009, A0A1Y6MFL9), fabF_2 (PAND9192_02019, A0A1Y6MFM8), fabF_3 (PAND9192_02022, A0A1Y6MHE7), acpP_2 (PAND9192_02489, A0A1Y6MK54), accB (PAND9192_03207, A0A1Y6MM27)

Pathway: fatty acid biosynthesis (lipid metabolism) in Photobacterium andalusiense.
